Organism: Leucobacter triazinivorans JW-1, genome GCF_004208635.1 (Actinomycetota); 11 of 16 orthologous groups of one pathway present.

- GltA, Citrate synthase (COG0372; EC 2.3.3.16): EVS81_RS02405 (WP_130108971.1, 432 aa), EVS81_RS02450 (WP_130108980.1, 395 aa)
- AcnA, Aconitase A (COG1048; EC 4.2.1.3): EVS81_RS00570 (WP_130108671.1, 895 aa)
- Icd, Isocitrate dehydrogenase (COG0538; EC 1.1.1.42): EVS81_RS07115 (WP_130109763.1, 404 aa)
- LeuB, Isocitrate dehydrogenase (COG0473; EC 1.1.1.42): EVS81_RS05730 (WP_130109538.1, 377 aa), EVS81_RS14440 (WP_130110991.1, 354 aa)
- SucA, 2-oxoglutarate dehydrogenase complex, dehydrogenase (E1) component (COG0567; EC 1.2.4.2): EVS81_RS03475 (WP_130109152.1, 1234 aa)
- SucD, Succinyl-CoA synthetase, alpha subunit (COG0074; EC 6.2.1.5): EVS81_RS03645 (WP_130109183.1, 300 aa)
- SucC, Succinyl-CoA synthetase, beta subunit (COG0045; EC 6.2.1.5): EVS81_RS03650 (WP_130109184.1, 388 aa)
- SdhA, Succinate dehydrogenase, flavoprotein subunit (COG1053; EC 1.3.5.1): EVS81_RS04645 (WP_130109347.1, 588 aa), EVS81_RS11175 (WP_130110456.1, 610 aa)
- SdhB/FrdB, Succinate dehydrogenase, Fe-S protein subunit (COG0479; EC 1.3.5.1): EVS81_RS11180 (WP_130110457.1, 255 aa)
- FumC, Fumarase hydratase, class II (COG0114; EC 4.2.1.2): EVS81_RS05385 (WP_130109478.1, 475 aa)
- Mdh, Malate dehydrogenase (COG0039; EC 1.1.1.37): EVS81_RS02315 (WP_130108958.1, 329 aa)
Not found in this genome: AcnB (COG1049), IcdM (COG2838), TtdA (COG1951), FumA (COG1838), AllD (COG2055)

Pathway or system: TCA cycle.
